Organism: Zoysia japonica ssp. nagirizaki
Source: MapMan bin assignment (PLAZA 5.0)

NDC80 outer complex (5):
Zjn_sc00013.1.g05070.1.sm.mkhc, Zjn_sc00598.1.g00010.1.sm.mk, Zjn_sc00006.1.g02370.1.am.mk, Zjn_sc00148.1.g00440.1.sm.mk, Zjn_sc00005.1.g01920.1.am.mk

Center protein (1):
Zjn_sc00092.1.g00340.1.sm.mkhc

MapMan bin: Cell cycle organisation > mitosis and meiosis > chromosome segregation > kinetochore proteins
Identifier: 13.3.2.3
Parent bin: Cell cycle organisation > mitosis and meiosis > chromosome segregation
Child terms with annotated genes: Cell cycle organisation > mitosis and meiosis > chromosome segregation > kinetochore proteins > NDC80 outer kinetochore complex (5); Cell cycle organisation > mitosis and meiosis > chromosome segregation > kinetochore proteins > center kinetochore protein (Mis12) (1)
